MapMan bin: Solute transport > carrier-mediated transport > DMT superfamily > solute transporter (TPPT)
Species: Aquilegia oxysepala
Database: MapMan bin assignment (PLAZA 5.0)
Identifier: 24.2.1.7
Parent bin: Solute transport > carrier-mediated transport > DMT superfamily

Genes assigned to this bin (7):
Aqoxy2G03888, Aqoxy2G04118, Aqoxy4G02814, Aqoxy4G02815, Aqoxy4G02816, Aqoxy7G03305, Aqoxy7G03610
